Organism: Bisgaardia hudsonensis. Proteins placed by automatic annotation (unreviewed entries).

Sub-pathway: L-leucine from 3-methyl-2-oxobutanoate
Step 1 of 4: 2-isopropylmalate synthase (EC 2.3.3.13). Genes: leuA (EV697_101187, A0A4R2N2L6)
  3-methyl-2-oxobutanoate + acetyl-CoA + H2O = (2S)-2-isopropylmalate + CoA + H(+) [RHEA:21524]
Step 2 of 4: 3-isopropylmalate dehydratase (EC 4.2.1.33). Genes: leuC (EV697_101189, A0A4R2N2I1), leuD (EV697_101190, A0A4R2N2N1)
  (2R,3S)-3-isopropylmalate = (2S)-2-isopropylmalate [RHEA:32287]
Step 3 of 4: 3-isopropylmalate dehydrogenase (EC 1.1.1.85). Genes: leuB (EV697_101188, A0A4V2SJB3)
  (2R,3S)-3-isopropylmalate + NAD(+) = 4-methyl-2-oxopentanoate + CO2 + NADH [RHEA:32271]
Step 4 of 4: branched-chain-amino-acid transaminase (EC 2.6.1.42). Genes: EV697_10294 (A0A4R2N0Z0)
  L-isoleucine + 2-oxoglutarate = (S)-3-methyl-2-oxopentanoate + L-glutamate [RHEA:24801]
  L-leucine + 2-oxoglutarate = 4-methyl-2-oxopentanoate + L-glutamate [RHEA:18321]
  L-valine + 2-oxoglutarate = 3-methyl-2-oxobutanoate + L-glutamate [RHEA:24813]

Pathway: L-leucine biosynthesis (amino-acid biosynthesis) in Bisgaardia hudsonensis.
